A KEGG organism pathway
Organism: Mucilaginibacter ginkgonis (Prokaryotes > Bacteria > Bacteroidota > Mucilaginibacter)
Projected from a reference pathway through KEGG orthologs, so not all of it need apply to this organism.

Genes
- GO620_015430: anthranilate synthase component I family protein [K01657; EC 4.1.3.27]
- GO620_015425: aminodeoxychorismate/anthranilate synthase component II [K01658; EC 4.1.3.27]
- GO620_009170: long-chain fatty acid--CoA ligase [K01897; EC 6.2.1.3]
- ribD (GO620_006585): bifunctional diaminohydroxyphosphoribosylaminopyrimidine deaminase/5-amino-6-(5-phosphoribosylamino)uracil reductase RibD [K11752; EC 3.5.4.26, 1.1.1.193]
- GO620_007410: DMT family transporter [K09936]
- GO620_012850: TolC family protein [K18139]
- GO620_003080: peptidase domain-containing ABC transporter [K20344]
- GO620_003085: HlyD family efflux transporter periplasmic adaptor subunit [K20345]
- yidC (GO620_009450): membrane protein insertase YidC [K03217]
- secDF (GO620_004345): protein translocase subunit SecDF [K12257]
- secE (GO620_008710): preprotein translocase subunit SecE [K03073]
- secG (GO620_011355): preprotein translocase subunit SecG [K03075]
- secY (GO620_009960): preprotein translocase subunit SecY [K03076]
- yajC (GO620_004780): preprotein translocase subunit YajC [K03210]
- secA (GO620_011220): preprotein translocase subunit SecA [K03070; EC 7.4.2.8]
- ftsY (GO620_010970): signal recognition particle-docking protein FtsY [K03110]
- ffh (GO620_015930): signal recognition particle protein [K03106; EC 3.6.5.4]
- GO620_000560: lantibiotic dehydratase [K20483; EC 3.13.2.4]
- GO620_012020: lantibiotic dehydratase [K20483; EC 3.13.2.4]

Name of this pathway: Quorum sensing - Mucilaginibacter ginkgonis
KEGG pathway mgik02024
Class: Cellular Processes > Cellular community - prokaryotes

Quorum sensing (QS) is a regulatory system that allows bacteria to share information about cell density and adjust gene expression accordingly. All QS bacteria produce and release chemical signal molecules called autoinducers (AIs) that increase in concentration as a function of cell density. The most commonly studied AIs belong to one of the following three categories: acylated homoserine lactones, also referred to as AI-1, used by Gram-negative bacteria; peptide signals, used by Gram-positive bacteria; and AI-2, used by both Gram-negative and Gram-positive bacteria. QS can be divided into at least 4 steps: production of AIs by the bacterial cell; release of AIs, either actively or passively, into the surrounding environment; recognition of AIs by specific receptors; and leading to changes in gene regulation once they exceed a threshold concentration. The processes controlled by QS include virulence, competence, conjugation, antibiotic production, motility, sporulation, and biofilm formation.
